Organism: Clostridium saccharoperbutylacetonicum N1-4(HMT). Proteins placed by automatic annotation (unreviewed entries).

Member. Genes: hypF (Cspa_c40680, M1MSY2)
  C-terminal L-cysteinyl-[HypE protein] + carbamoyl phosphate + ATP + H2O = C-terminal S-carboxamide-L-cysteinyl-[HypE protein] + AMP + phosphate + diphosphate + H(+) [RHEA:55636]

Pathway: [NiFe] hydrogenase maturation (protein modification) in Clostridium saccharoperbutylacetonicum N1-4(HMT).
